Organism: Galdieria sulphuraria
Source: MapMan bin assignment (Mercator4 X4, Ensembl Plants 39)

Genes assigned to this bin (1):
- Gasu_23180 (cation efflux system protein, CDF family)

MapMan bin: Solute transport > carrier-mediated transport > CDF superfamily > CDF family > zinc cation transporter (Zn-CDF-type)
Identifier: 24.2.9.2.3
Parent bin: Solute transport > carrier-mediated transport > CDF superfamily > CDF family
